Organism: Homo sapiens

Predicted complexes listed under this subunit:
1. [this subunit], DUS2 [hu.MAP3]
2. [this subunit], PHF20 [hu.MAP2]
3. [this subunit], PHF20, DUS2 [hu.MAP3]

Subunit: KANSL1